Pathway: Arginine biosynthesis - Streptomyces spinosirectus
KEGG pathway sspn00220
Organism: Streptomyces spinosirectus (Prokaryotes > Bacteria > Actinomycetota > Streptomyces)
Projected from a reference pathway through KEGG orthologs, so not all of it need apply to this organism.
Class: Metabolism > Amino acid metabolism

## Ornithine-ammonia cycle (module M00978, complete in this genome)
1) Ammonia => L-Glutamine. ATP + L-Glutamate + Ammonia <=> ADP + Orthophosphate + L-Glutamine (R00253, EC 6.3.1.2). Catalysed by glutamine synthetase: LXH13_08045, glnA (LXH13_11545), LXH13_11620, LXH13_11740, LXH13_33755.
2) L-Glutamine => Carbamoyl phosphate. 2 ATP + L-Glutamine + HCO3- + H2O <=> 2 ADP + Orthophosphate + L-Glutamate + Carbamoyl phosphate (R00575, EC 6.3.5.5). Catalysed by carbamoyl-phosphate synthase large subunit: carB (LXH13_07315); carbamoyl-phosphate synthase small subunit: carA (LXH13_07320).
3) Carbamoyl phosphate => L-Citrulline. Carbamoyl phosphate + L-Ornithine <=> Orthophosphate + L-Citrulline (R01398, EC 2.1.3.3). Catalysed by ornithine carbamoyltransferase: argF (LXH13_29975).
4) L-Citrulline => N-(L-Arginino)succinate. ATP + L-Citrulline + L-Aspartate <=> AMP + Diphosphate + N-(L-Arginino)succinate (R01954, EC 6.3.4.5). Catalysed by argininosuccinate synthase: argG (LXH13_35230).
5) N-(L-Arginino)succinate => L-Arginine. N-(L-Arginino)succinate <=> Fumarate + L-Arginine (R01086, EC 4.3.2.1). Catalysed by argininosuccinate lyase: argH (LXH13_07805).
6) L-Arginine => CO2 + Ammonia. L-Arginine + 2 H2O <=> L-Ornithine + CO2 + 2 Ammonia (R13308, EC 3.5.3.27). Catalysed by arginine dihydrolase: LXH13_05570.

## Ornithine biosynthesis, glutamate => ornithine (module M00028, complete in this genome)
1) L-Glutamate => N-Acetyl-L-glutamate. Acetyl-CoA + L-Glutamate <=> CoA + N-Acetyl-L-glutamate (R00259, EC 2.3.1.1). Catalysed by amino-acid N-acetyltransferase: LXH13_18790; glutamate N-acetyltransferase / amino-acid N-acetyltransferase: argJ (LXH13_07875); N-acetylglutamate synthase: LXH13_26085.
2) N-Acetyl-L-glutamate => N-Acetyl-L-glutamate 5-phosphate. ATP + N-Acetyl-L-glutamate <=> ADP + N-Acetyl-L-glutamate 5-phosphate (R02649, EC 2.7.2.8). Catalysed by acetylglutamate kinase: argB (LXH13_07870).
3) N-Acetyl-L-glutamate 5-phosphate => N-Acetyl-L-glutamate 5-semialdehyde. N-Acetyl-L-glutamate 5-semialdehyde + Orthophosphate + NADP+ <=> N-Acetyl-L-glutamate 5-phosphate + NADPH + H+ (R03443, EC 1.2.1.38). Catalysed by N-acetyl-gamma-glutamyl-phosphate reductase: argC (LXH13_07880).
4) N-Acetyl-L-glutamate 5-semialdehyde => N-Acetylornithine. N-Acetylornithine + 2-Oxoglutarate <=> N-Acetyl-L-glutamate 5-semialdehyde + L-Glutamate (R02283, EC 2.6.1.11). Catalysed by acetylornithine/N-succinyldiaminopimelate aminotransferase: LXH13_07865.
5) N-Acetylornithine <=> L-Ornithine. N-Acetylornithine + L-Glutamate <=> L-Ornithine + N-Acetyl-L-glutamate (R02282, EC 2.3.1.35). Catalysed by glutamate N-acetyltransferase / amino-acid N-acetyltransferase: argJ.

## Ornithine biosynthesis, mediated by LysW, glutamate => ornithine (module M00763, partly present)
1) L-Glutamate => LysW-L-glutamate. Reaction R10929. No gene is listed for this step.
2) LysW-L-glutamate => LysW-L-glutamyl 5-phosphate. LysW-L-glutamate + ATP <=> LysW-L-glutamyl 5-phosphate + ADP (R10930, EC 2.7.2.19). Catalysed by [amino group carrier protein]-L-2-aminoadipate/L-glutamate 6-kinase: LXH13_29740.
3) LysW-L-glutamyl 5-phosphate => LysW-L-glutamate 5-semialdehyde. LysW-L-glutamyl 5-phosphate + NADPH + H+ <=> LysW-L-glutamate 5-semialdehyde + NADP+ + Orthophosphate (R10931, EC 1.2.1.106). Catalysed by [amino group carrier protein]-6-phospho-L-2-aminoadipate/5-phospho-L-glutamate reductase: argC (LXH13_29735).
4) LysW-L-glutamate 5-semialdehyde => LysW-L-ornithine. Reaction R10932. No gene is listed for this step.
5) LysW-L-ornithine => L-Ornithine. LysW-L-ornithine + H2O <=> L-Ornithine + alpha-Aminoadipate carrier protein LysW (R10933, EC 3.5.1.132). Catalysed by [amino group carrier protein]-lysine/ornithine hydrolase: LXH13_29745.

## Further reactions
L-Glutamate <=> Ammonia. L-Glutamate + NAD+ + H2O <=> 2-Oxoglutarate + Ammonia + NADH + H+ (R00243, EC 1.4.1.2, 1.4.1.3). Catalysed by glutamate dehydrogenase (NAD(P)+): LXH13_33420; glutamate dehydrogenase: LXH13_24765.
L-Glutamate <=> Ammonia. L-Glutamate + NADP+ + H2O <=> 2-Oxoglutarate + Ammonia + NADPH + H+ (R00248, EC 1.4.1.3). Catalysed by glutamate dehydrogenase (NAD(P)+): LXH13_33420.
L-Arginine <=> L-Citrulline. L-Arginine + H2O <=> L-Citrulline + Ammonia (R00552, EC 3.5.3.6). Catalysed by arginine deiminase: LXH13_29970.
L-Glutamine => Ammonia. L-Glutamine + H2O <=> L-Glutamate + Ammonia (R00256, EC 3.5.1.2, 6.3.5.5). Catalysed by glutaminase: LXH13_03325; carbamoyl-phosphate synthase large subunit: carB; carbamoyl-phosphate synthase small subunit: carA; phosphoribosylformylglycinamidine synthase subunit PurQ / glutaminase: purQ (LXH13_21635).
Urea => Ammonia + HCO3-. Urea + 2 H2O <=> HCO3- + 2 Ammonia (R13420, EC 3.5.1.5). Catalysed by urease subunit alpha: LXH13_27990, LXH13_05615; urease subunit beta: LXH13_05620; urease subunit gamma: LXH13_05625; urease subunit gamma/beta: ureA (LXH13_27985).
2-Oxoglutarate => L-Glutamate. L-Alanine + 2-Oxoglutarate <=> Pyruvate + L-Glutamate (R00258, EC 2.6.1.2). Catalysed by alanine-synthesizing transaminase: LXH13_15900, LXH13_31295.
2-Oxoglutarate => L-Glutamate. L-Aspartate + 2-Oxoglutarate <=> Oxaloacetate + L-Glutamate (R00355, EC 2.6.1.1). Catalysed by aspartate aminotransferase: LXH13_17495.

## Other genes on the map
LXH13_29725: lysine biosynthesis protein LysW [K05826]

## Modules complete in this genome
Ornithine biosynthesis, glutamate => ornithine (M00028)
Arginine biosynthesis, ornithine => arginine (M00844)
Ornithine-ammonia cycle (M00978)
